# Protein modification > lipidation > glycophosphatidylinositol (GPI) anchor addition > GPI pre-assembly > GPI N-acetylglucosamine transferase complex

Organism: Zea mays
Source: MapMan bin assignment (MapMan store resource 537)

Protein modification > lipidation > glycophosphatidylinositol (GPI) anchor addition > GPI pre-assembly > GPI N-acetylglucosamine transferase complex > component PIG-A (2):
- LOC100383334 (UDP-Glycosyltransferase superfamily protein)
- LOC103633205 (phosphatidylinositol N-acetylglucosaminyltransferase subunit A)

Protein modification > lipidation > glycophosphatidylinositol (GPI) anchor addition > GPI pre-assembly > GPI N-acetylglucosamine transferase complex > component PIG-C (1):
LOC100273079

Protein modification > lipidation > glycophosphatidylinositol (GPI) anchor addition > GPI pre-assembly > GPI N-acetylglucosamine transferase complex > component PIG-H (1):
- LOC100278194 (uncharacterized LOC100278194)

Protein modification > lipidation > glycophosphatidylinositol (GPI) anchor addition > GPI pre-assembly > GPI N-acetylglucosamine transferase complex > component PIG-P (1):
LOC103647350

Protein modification > lipidation > glycophosphatidylinositol (GPI) anchor addition > GPI pre-assembly > GPI N-acetylglucosamine transferase complex > component PIG-Q (1):
LOC100279447

Protein modification > lipidation > glycophosphatidylinositol (GPI) anchor addition > GPI pre-assembly > GPI N-acetylglucosamine transferase complex > component PIG-Y (2):
- Zm00001d042160
- Zm00001d042163

Identifier: 18.3.4.1.1
Parent bin: Protein modification > lipidation > glycophosphatidylinositol (GPI) anchor addition > GPI pre-assembly
Child terms with annotated genes: Protein modification > lipidation > glycophosphatidylinositol (GPI) anchor addition > GPI pre-assembly > GPI N-acetylglucosamine transferase complex > component PIG-A (2); Protein modification > lipidation > glycophosphatidylinositol (GPI) anchor addition > GPI pre-assembly > GPI N-acetylglucosamine transferase complex > component PIG-C (1); Protein modification > lipidation > glycophosphatidylinositol (GPI) anchor addition > GPI pre-assembly > GPI N-acetylglucosamine transferase complex > component PIG-H (1); Protein modification > lipidation > glycophosphatidylinositol (GPI) anchor addition > GPI pre-assembly > GPI N-acetylglucosamine transferase complex > component PIG-P (1); Protein modification > lipidation > glycophosphatidylinositol (GPI) anchor addition > GPI pre-assembly > GPI N-acetylglucosamine transferase complex > component PIG-Q (1); Protein modification > lipidation > glycophosphatidylinositol (GPI) anchor addition > GPI pre-assembly > GPI N-acetylglucosamine transferase complex > component PIG-Y (2)
